UMP biosynthesis via salvage pathway in Paenibacillus cellulosilyticus

Class: Pyrimidine metabolism. Proteins placed by automatic annotation (unreviewed entries).

Sub-pathway: UMP from uracil
Step 1 of 1: uracil phosphoribosyltransferase (EC 2.4.2.9). Genes: upp (DFQ01_101150, A0A2V2YZA1)
  UMP + diphosphate = 5-phospho-alpha-D-ribose 1-diphosphate + uracil [RHEA:13017]
